# Glycine, serine and threonine metabolism - Chondrocystis sp. NIES-4102
KEGG pathway chon00260
Organism: Chondrocystis sp. NIES-4102 (Prokaryotes > Bacteria > Cyanobacteriota > Chondrocystis)
The steps and any description are KEGG's general ones. This genome's genes are matched to them by orthology.
Class: Metabolism > Amino acid metabolism

Serine is derived from 3-phospho-D-glycerate, an intermediate of glycolysis, and glycine is derived from serine. Threonine is an essential amino acid, which animals cannot synthesize. In bacteria and plants, threonine is derived from aspartate.

Threonine biosynthesis, aspartate => homoserine => threonine (module M00018, complete in this genome)
(1) L-Aspartate => 4-Phospho-L-aspartate. ATP + L-Aspartate <=> ADP + 4-Phospho-L-aspartate (R00480, EC 2.7.2.4). Catalysed by aspartate kinase: NIES4102_35390.
(2) 4-Phospho-L-aspartate => L-Aspartate 4-semialdehyde. L-Aspartate 4-semialdehyde + Orthophosphate + NADP+ <=> 4-Phospho-L-aspartate + NADPH + H+ (R02291, EC 1.2.1.11). Catalysed by aspartate-semialdehyde dehydrogenase: NIES4102_35350.
(3) L-Aspartate 4-semialdehyde <=> L-Homoserine. L-Homoserine + NAD+ <=> L-Aspartate 4-semialdehyde + NADH + H+ (R01773, EC 1.1.1.3). Catalysed by homoserine dehydrogenase: thrA (NIES4102_04400). Alternatively: L-Homoserine + NADP+ <=> L-Aspartate 4-semialdehyde + NADPH + H+ (R01775, EC 1.1.1.3). Catalysed by homoserine dehydrogenase: thrA.
(4) L-Homoserine => O-Phospho-L-homoserine. ATP + L-Homoserine <=> ADP + O-Phospho-L-homoserine (R01771, EC 2.7.1.39). Catalysed by homoserine kinase: NIES4102_34990.
(5) O-Phospho-L-homoserine => L-Threonine. O-Phospho-L-homoserine + H2O <=> L-Threonine + Orthophosphate (R01466, EC 4.2.3.1). Catalysed by threonine synthase: NIES4102_33120, NIES4102_34390.

Glycine cleavage system (module M00621, complete in this genome)
(1) Glycine + Lipoylprotein <=> [Protein]-S8-aminomethyldihydrolipoyllysine + CO2 (R03425, EC 1.4.4.2). Catalysed by glycine cleavage system P protein (glycine dehydrogenase): NIES4102_10350.
(2) [Protein]-S8-aminomethyldihydrolipoyllysine + Tetrahydrofolate <=> Dihydrolipoylprotein + 5,10-Methylenetetrahydrofolate + Ammonia (R04125, EC 2.1.2.10). Catalysed by glycine cleavage system T protein (aminomethyltransferase): NIES4102_24610.
(3) Dihydrolipoylprotein => Lipoylprotein. Dihydrolipoylprotein + NAD+ <=> Lipoylprotein + NADH + H+ (R03815, EC 1.8.1.4). Catalysed by dihydrolipoyl dehydrogenase: NIES4102_29720.
(4) From the substrate of step 2: Glycine + Tetrahydrofolate => Ammonia + 5,10-Methylenetetrahydrofolate. Glycine + Tetrahydrofolate + NAD+ <=> 5,10-Methylenetetrahydrofolate + Ammonia + CO2 + NADH + H+ (R01221, EC 1.4.1.27). Catalysed by glycine cleavage system P protein (glycine dehydrogenase): NIES4102_10350; dihydrolipoyl dehydrogenase: NIES4102_29720; glycine cleavage system T protein (aminomethyltransferase): NIES4102_24610; glycine cleavage system H protein: NIES4102_10360.

Further reactions
  Glycine <=> L-Serine. 5,10-Methylenetetrahydrofolate + Glycine + H2O <=> Tetrahydrofolate + L-Serine (R00945, EC 2.1.2.1). Catalysed by glycine hydroxymethyltransferase: NIES4102_37350.
  L-Serine => Pyruvate. L-Serine <=> Pyruvate + Ammonia (R00220, EC 4.3.1.19). Catalysed by threonine dehydratase: NIES4102_08220.
  3-Phospho-D-glycerate <=> 3-Phosphonooxypyruvate. 3-Phospho-D-glycerate + NAD+ <=> 3-Phosphonooxypyruvate + NADH + H+ (R01513, EC 1.1.1.95). Catalysed by D-3-phosphoglycerate dehydrogenase / 2-oxoglutarate reductase: NIES4102_29790.
  Glycine <=> Glyoxylate. Glycine + 2-Oxoglutarate <=> Glyoxylate + L-Glutamate (R00372, EC 2.6.1.44). Catalysed by alanine-glyoxylate transaminase / serine-glyoxylate transaminase / serine-pyruvate transaminase: NIES4102_00350.
  L-Threonine => 2-Oxobutanoate. L-Threonine <=> 2-Oxobutanoate + Ammonia (R00996, EC 4.3.1.19). Catalysed by threonine dehydratase: NIES4102_08220.
  L-Serine <=> Hydroxypyruvate. L-Serine + Pyruvate <=> Hydroxypyruvate + L-Alanine (R00585, EC 2.6.1.51). Catalysed by alanine-glyoxylate transaminase / serine-glyoxylate transaminase / serine-pyruvate transaminase: NIES4102_00350.
  L-Serine <=> Glycine. L-Serine + Glyoxylate <=> Hydroxypyruvate + Glycine (R00588, EC 2.6.1.45). Catalysed by alanine-glyoxylate transaminase / serine-glyoxylate transaminase / serine-pyruvate transaminase: NIES4102_00350.
  L-Serine => L-Tryptophan. L-Serine + Indoleglycerol phosphate <=> L-Tryptophan + D-Glyceraldehyde 3-phosphate + H2O (R02722, EC 4.2.1.20). Catalysed by tryptophan synthase alpha chain: trpA (NIES4102_15050); tryptophan synthase beta chain: NIES4102_05200.
  D-Glycerate => 3-Phospho-D-glycerate. ATP + D-Glycerate <=> ADP + 3-Phospho-D-glycerate (R01514, EC 2.7.1.31). Catalysed by D-glycerate 3-kinase: NIES4102_26180.
  2-Phospho-D-glycerate <=> 3-Phospho-D-glycerate (R01518, EC 5.4.2.12). Catalysed by 2,3-bisphosphoglycerate-independent phosphoglycerate mutase: NIES4102_25950.

Modules complete in this genome
  Threonine biosynthesis, aspartate => homoserine => threonine (M00018)
  Glycine cleavage system (M00621)
